Methylglyoxal degradation in Anthoscopus minutus

Class: Secondary metabolite metabolism. Proteins placed by automatic annotation (unreviewed entries).

Sub-pathway: (R)-lactate from methylglyoxal
Step 1 of 2: lactoylglutathione lyase (EC 4.4.1.5). Genes: Glo1 (ANTMIN_R02494, A0A7L2EE14)
  (R)-S-lactoylglutathione = methylglyoxal + glutathione [RHEA:19069]
